L-valine biosynthesis in Iodidimonas gelatinilytica

Class: Amino-acid biosynthesis. Proteins placed by automatic annotation (unreviewed entries).

Sub-pathway: L-valine from pyruvate
Step 1 of 4: acetolactate synthase (EC 2.2.1.6). Genes: ilvH (JCM17845_19660, A0A5A7MZC3), JCM17845_19680 (A0A5A7N0W8)
  2 pyruvate + H(+) = (2S)-2-acetolactate + CO2 [RHEA:25249]
Step 2 of 4: ketol-acid reductoisomerase (NADP(+)) (EC 1.1.1.86); ketol-acid reductoisomerase [NAD(P)(+)] (EC 1.1.1.383). Genes: ilvC_2 (JCM17845_07660, A0A5A7MNC7), ilvC_1 (JCM17845_06270, A0A5A7MXD8)
  (2R)-2,3-dihydroxy-3-methylbutanoate + NADP(+) = (2S)-2-acetolactate + NADPH + H(+) [RHEA:22068]
  (2R,3R)-2,3-dihydroxy-3-methylpentanoate + NADP(+) = (S)-2-ethyl-2-hydroxy-3-oxobutanoate + NADPH + H(+) [RHEA:13493]
Step 3 of 4: dihydroxy-acid dehydratase (EC 4.2.1.9). Genes: ilvD (JCM17845_07650, A0A5A7ML05)
  (2R,3R)-2,3-dihydroxy-3-methylpentanoate = (S)-3-methyl-2-oxopentanoate + H2O [RHEA:27694]
  (2R)-2,3-dihydroxy-3-methylbutanoate = 3-methyl-2-oxobutanoate + H2O [RHEA:24809]
Step 4 of 4: branched-chain-amino-acid transaminase (EC 2.6.1.42). Genes: ilvE (JCM17845_07710, A0A5A7MW54)
  L-leucine + 2-oxoglutarate = 4-methyl-2-oxopentanoate + L-glutamate [RHEA:18321]
  L-isoleucine + 2-oxoglutarate = (S)-3-methyl-2-oxopentanoate + L-glutamate [RHEA:24801]
  L-valine + 2-oxoglutarate = 3-methyl-2-oxobutanoate + L-glutamate [RHEA:24813]
